Carbohydrate-active enzymes of one genome, by CAZy family (locus or protein name [GenBank protein]).
Glycoside Hydrolases (GH) in 3 proteins; GlycosylTransferases (GT) in 26 proteins; Carbohydrate Esterases (CE) in 1 proteins; Carbohydrate-Binding Modules (CBM) in 1 proteins

GH23 (1): CV729_04250 [QDY62304.1]
GH23+CBM50 (1): CV729_00895 [QDY61693.1]
GH33 (1): CV729_03905 [QDY62237.1]
GT2 (1): CV729_01545 [QDY61810.1]
GT4 (1): CV729_06050 [QDY62614.1]
GT8 (5): CV729_06420 [QDY62680.1]; CV729_01835 [QDY61863.1]; CV729_06425 [QDY62681.1]; CV729_07920 [QDY62941.1]; CV729_02090 [QDY61911.1]
GT9 (4): CV729_02450 (WaaC) [QDY61973.1]; CV729_07385 [QDY62848.1]; CV729_03360 [QDY62140.1]; CV729_06870 (WaaF) [QDY62760.1]
GT10 (2): CV729_06265 (fragment) [QDY62653.1]; CV729_04280 [QDY62310.1]
GT11 (1): CV729_01495 (fragment) [QDY61802.1]
GT19 (1): CV729_05385 [QDY62505.1]
GT25 (4): CV729_05185 [QDY62469.1]; CV729_04110 (fragment) [QDY62277.1]; CV729_04105 [QDY62276.1]; CV729_05060 [QDY62444.1]
GT28 (1): CV729_06680 (MurG) [QDY62727.1]
GT30 (1): CV729_05845 [QDY62582.1]
GT51 (1): CV729_03995 [QDY62254.1]
GT119 (2): CV729_04720 [QDY63015.1]; CV729_00835 [QDY61681.1]
GT121 (1): CV729_03115 [QDY62094.1]
GTnc (1): CV729_02710 [QDY62024.1]
CE11 (1): CV729_03050 [QDY62082.1]

This is Helicobacter pylori J182.